One subsystem of EMBL GEMs Curtobacterium ammoniigenes NBRC 101786, a genome-scale metabolic model of Curtobacterium ammoniigenes NBRC 101786: 88 reactions and 9 genes.
The model file names no subsystems; reactions are grouped by the subsystem or pathway that their identifiers have in BiGG, VMH, KEGG or MetaCyc, so a group may be only a fragment of its pathway.

reaction | equation | compartment | EC | gene rule | PMID
2-acyl-glycerophospho-ethanolamine acyltransferase (n-C12:0) | 2-Acyl-sn-glycero-3-phosphoethanolamine (n-C12:0) + ATP + Dodecanoate (n-C12:0) -> AMP + Phosphatidylethanolamine (didodecanoyl, n-C12:0) + Diphosphate | cytosol | - | - | -
2-acyl-glycerophospho-ethanolamine acyltransferase (n-C14:0) | 2-Acyl-sn-glycero-3-phosphoethanolamine (n-C14:0) + ATP + Tetradecanoate (n-C14:0) -> AMP + Phosphatidylethanolamine (ditetradecanoyl, n-C14:0) + Diphosphate | cytosol | - | - | -
2-acyl-glycerophospho-ethanolamine acyltransferase (n-C16:1) | 2-Acyl-sn-glycero-3-phosphoethanolamine (n-C16:1) + ATP + Hexadecenoate (n-C16:1) -> AMP + Phosphatidylethanolamine (dihexadec-9enoyl, n-C16:1) + Diphosphate | cytosol | - | - | -
2-acyl-glycerophospho-ethanolamine acyltransferase (n-C18:0) | 2-Acyl-sn-glycero-3-phosphoethanolamine (n-C18:0) + ATP + Octadecanoate (n-C18:0) -> AMP + Phosphatidylethanolamine (dioctadecanoyl, n-C18:0) + Diphosphate | cytosol | 2.3.1.40 | - | -
2-acyl-glycerophospho-ethanolamine acyltransferase (n-C18:1) | 2-Acyl-sn-glycero-3-phosphoethanolamine (n-C18:1) + ATP + Octadecenoate (n-C18:1) -> AMP + Phosphatidylethanolamine (dioctadec-11-enoyl, n-C18:1) + Diphosphate | cytosol | - | - | -
2-acyl-glycerophospho-glycerol acyltransferase (n-C14:1) | 2-Acyl-sn-glycero-3-phosphoglycerol (n-C14:1) + ATP + Tetradecenoate (n-C14:1) -> AMP + Phosphatidylglycerol (ditetradec-7-enoyl, n-C14:1) + Diphosphate | cytosol | - | - | -
2-acyl-glycerophospho-glycerol acyltransferase (n-C18:0) | 2-Acyl-sn-glycero-3-phosphoglycerol (n-C18:0) + ATP + Octadecanoate (n-C18:0) -> AMP + Phosphatidylglycerol (dioctadecanoyl, n-C18:0) + Diphosphate | cytosol | - | - | -
Diacylglycerol kinase (n-C12:0) | 1,2-Diacyl-sn-glycerol (didodecanoyl, n-C12:0) + ATP -> ADP + H+ + 1,2-didodecanoyl-sn-glycerol 3-phosphate | cytosol | - | - | -
CDP-diacylglycerol synthetase (n-C12:0) | CTP + H+ + 1,2-didodecanoyl-sn-glycerol 3-phosphate -> CDP-1,2-didodecanoylglycerol + Diphosphate | cytosol | 2.7.7.41 | - | -
Phosphatidylglycerol synthase (n-C12:0) | CDP-1,2-didodecanoylglycerol + Glycerol 3-phosphate -> CMP + H+ + Phosphatidylglycerophosphate (didodecanoyl, n-C12:0) | cytosol | 2.7.8.5 | WP_066514284.1 | -
Phosphatidylglycerol phosphate phosphatase (n-C14:0) | H2O + Phosphatidylglycerophosphate (didodecanoyl, n-C12:0) -> Phosphatidylglycerol (didodecanoyl, n-C12:0) + Phosphate | cytosol | 3.1.3.27 | - | -
Diacylglycerol kinase (n-C14:0) | 1,2-Diacyl-sn-glycerol (ditetradecanoyl, n-C14:0) + ATP -> ADP + H+ + 1,2-ditetradecanoyl-sn-glycerol 3-phosphate | cytosol | - | - | -
CDP-diacylglycerol synthetase (n-C14:0) | CTP + H+ + 1,2-ditetradecanoyl-sn-glycerol 3-phosphate -> CDP-1,2-ditetradecanoylglycerol + Diphosphate | cytosol | 2.7.7.41 | - | -
Phosphatidylglycerol synthase (n-C14:0) | CDP-1,2-ditetradecanoylglycerol + Glycerol 3-phosphate -> CMP + H+ + Phosphatidylglycerophosphate (ditetradecanoyl, n-C14:0) | cytosol | - | WP_066514284.1 | -
Phosphatidylglycerol phosphate phosphatase (n-C14:0) | H2O + Phosphatidylglycerophosphate (ditetradecanoyl, n-C14:0) -> Phosphatidylglycerol (ditetradecanoyl, n-C14:0) + Phosphate | cytosol | - | - | -
Diacylglycerol kinase (n-C16:1) | 1,2-Diacyl-sn-glycerol (dihexadec-9-enoyl, n-C16:1) + ATP -> ADP + H+ + 1,2-dihexadec-9-enoyl-sn-glycerol 3-phosphate | cytosol | - | - | -
CDP-diacylglycerol synthetase (n-C16:1) | CTP + H+ + 1,2-dihexadec-9-enoyl-sn-glycerol 3-phosphate -> CDP-1,2-dihexadec-9-enoylglycerol + Diphosphate | cytosol | 2.7.7.41 | - | -
Phosphatidylglycerol synthase (n-C16:1) | CDP-1,2-dihexadec-9-enoylglycerol + Glycerol 3-phosphate -> CMP + H+ + Phosphatidylglycerophosphate (dihexadec-9-enoyl, n-C16:1) | cytosol | 2.7.8.5 | WP_066514284.1 | -
Phosphatidylglycerol phosphate phosphatase (n-C16:1) | H2O + Phosphatidylglycerophosphate (dihexadec-9-enoyl, n-C16:1) -> Phosphatidylglycerol (dihexadec-9-enoyl, n-C16:1) + Phosphate | cytosol | 3.1.3.27 | - | -
Diacylglycerol kinase (n-C18:1) | 1,2-Diacyl-sn-glycerol (dioctadec-11-enoyl, n-C18:1) + ATP -> ADP + H+ + 1,2-dioctadec-11-enoyl-sn-glycerol 3-phosphate | cytosol | - | - | -
CDP-diacylglycerol synthetase (n-C18:1) | CTP + H+ + 1,2-dioctadec-11-enoyl-sn-glycerol 3-phosphate -> CDP-1,2-dioctadec-11-enoylglycerol + Diphosphate | cytosol | 2.7.7.41 | - | -
Phosphatidylglycerol synthase (n-C18:1) | CDP-1,2-dioctadec-11-enoylglycerol + Glycerol 3-phosphate -> CMP + H+ + Phosphatidylglycerophosphate (dioctadec-11-enoyl, n-C18:1) | cytosol | 2.7.8.5 | WP_066514284.1 | -
Phosphatidylglycerol phosphate phosphatase (n-C18:1) | H2O + Phosphatidylglycerophosphate (dioctadec-11-enoyl, n-C18:1) -> Phosphatidylglycerol (dioctadec-11-enoyl, n-C18:1) + Phosphate | cytosol | 3.1.3.27 | - | -
Lysophospholipase L2 (2-acylglycerophosphoethanolamine, n-C16:0) | 2-Acyl-sn-glycero-3-phosphoethanolamine (n-C16:0) + H2O -> Sn-Glycero-3-phosphoethanolamine + H+ + Hexadecanoate (n-C16:0) | cytosol | 3.1.1.5 | WP_066522652.1 | -
Glycerophosphodiester phosphodiesterase (Glycerophosphoethanolamine) | Sn-Glycero-3-phosphoethanolamine + H2O -> Ethanolamine + Glycerol 3-phosphate + H+ | cytosol | 3.1.4.46 | WP_066518687.1 | -
Glycerol-3-phosphate acyltransferase (C12:0) | Dodecanoyl-ACP (n-C12:0ACP) + Glycerol 3-phosphate -> 1-dodecanoyl-sn-glycerol 3-phosphate + Acyl carrier protein | cytosol | 2.3.1.15 | - | -
1-tetradecanoyl-sn-glycerol 3-phosphate O-acyltransferase (n-C12:0) | 1-dodecanoyl-sn-glycerol 3-phosphate + Dodecanoyl-ACP (n-C12:0ACP) -> Acyl carrier protein + 1,2-didodecanoyl-sn-glycerol 3-phosphate | cytosol | 2.3.1.51 | WP_083527888.1 | -
Glycerol-3-phosphate acyltransferase (C14:0) | Glycerol 3-phosphate + Myristoyl-ACP (n-C14:0ACP) -> 1-tetradecanoyl-sn-glycerol 3-phosphate + Acyl carrier protein | cytosol | 2.3.1.15 | - | -
1-tetradecanoyl-sn-glycerol 3-phosphate O-acyltransferase (n-C14:0) | 1-tetradecanoyl-sn-glycerol 3-phosphate + Myristoyl-ACP (n-C14:0ACP) -> Acyl carrier protein + 1,2-ditetradecanoyl-sn-glycerol 3-phosphate | cytosol | 2.3.1.51 | WP_083527888.1 | -
Glycerol-3-phosphate acyltransferase (C14:1) | Glycerol 3-phosphate + Cis-tetradec-7-enoyl-[acyl-carrier protein] (n-C14:1) -> 1-tetradec-7-enoyl-sn-glycerol 3-phosphate + Acyl carrier protein | cytosol | 2.3.1.15 | - | -
1-tetradec-7-enoyl-sn-glycerol 3-phosphate O-acyltransferase (n-C14:1) | 1-tetradec-7-enoyl-sn-glycerol 3-phosphate + Cis-tetradec-7-enoyl-[acyl-carrier protein] (n-C14:1) -> Acyl carrier protein + 1,2-ditetradec-7-enoyl-sn-glycerol 3-phosphate | cytosol | 2.3.1.51 | WP_083527888.1 | -
CDP-diacylglycerol synthetase (n-C14:1) | CTP + H+ + 1,2-ditetradec-7-enoyl-sn-glycerol 3-phosphate -> CDP-1,2-ditetradec-7-enoylglycerol + Diphosphate | cytosol | 2.7.7.41 | - | -
CDP-Diacylglycerol pyrophostatase (n-C14:1) | CDP-1,2-ditetradec-7-enoylglycerol + H2O -> CMP + 2 H+ + 1,2-ditetradec-7-enoyl-sn-glycerol 3-phosphate | cytosol | 3.6.1.26 | - | -
Phosphatidylglycerol synthase (n-C14:1) | CDP-1,2-ditetradec-7-enoylglycerol + Glycerol 3-phosphate -> CMP + H+ + Phosphatidylglycerophosphate (ditetradec-7-enoyl, n-C14:1) | cytosol | - | WP_066514284.1 | -
Phosphatidylglycerol phosphate phosphatase (n-C14:1) | H2O + Phosphatidylglycerophosphate (ditetradec-7-enoyl, n-C14:1) -> Phosphatidylglycerol (ditetradec-7-enoyl, n-C14:1) + Phosphate | cytosol | - | - | -
Glycerol-3-phosphate acyltransferase (C16:0) | Glycerol 3-phosphate + Palmitoyl-ACP (n-C16:0ACP) -> 1-hexadecanoyl-sn-glycerol 3-phosphate + Acyl carrier protein | cytosol | 2.3.1.15 | - | -
1-hexadecanoyl-sn-glycerol 3-phosphate O-acyltransferase (n-C16:0) | 1-hexadecanoyl-sn-glycerol 3-phosphate + Palmitoyl-ACP (n-C16:0ACP) -> Acyl carrier protein + 1,2-dihexadecanoyl-sn-glycerol 3-phosphate | cytosol | 2.3.1.51 | WP_066521199.1 or WP_083527888.1 | -
CDP-diacylglycerol synthetase (n-C16:0) | CTP + H+ + 1,2-dihexadecanoyl-sn-glycerol 3-phosphate -> CDP-1,2-dihexadecanoylglycerol + Diphosphate | cytosol | 2.7.7.41 | WP_066519703.1 | -
Phosphatidylglycerol synthase (n-C16:0) | CDP-1,2-dihexadecanoylglycerol + Glycerol 3-phosphate -> CMP + H+ + Phosphatidylglycerophosphate (dihexadecanoyl, n-C16:0) | cytosol | 2.7.8.5 | WP_066514284.1 | -
Phosphatidylglycerol phosphate phosphatase (n-C16:0) | H2O + Phosphatidylglycerophosphate (dihexadecanoyl, n-C16:0) -> Phosphatidylglycerol (dihexadecanoyl, n-C16:0) + Phosphate | cytosol | 3.1.3.27 | - | -
Phosphatidylserine syntase (n-C16:0) | CDP-1,2-dihexadecanoylglycerol + L-Serine -> CMP + H+ + Phosphatidylserine (dihexadecanoyl, n-C16:0) | cytosol | 2.7.8.8 | - | -
Phosphatidylserine decarboxylase (n-C16:0) | H+ + Phosphatidylserine (dihexadecanoyl, n-C16:0) -> CO2 + Phosphatidylethanolamine (dihexadecanoyl, n-C16:0) | cytosol | 4.1.1.65 | - | -
Glycerol-3-phosphate acyltransferase (C16:1) | Glycerol 3-phosphate + Cis-hexadec-9-enoyl-[acyl-carrier protein] (n-C16:1) -> 1-hexadec-9-enoyl-sn-glycerol 3-phosphate + Acyl carrier protein | cytosol | 2.3.1.15 | - | -
1-hexadec-7-enoyl-sn-glycerol 3-phosphate O-acyltransferase (n-C16:1) | 1-hexadec-9-enoyl-sn-glycerol 3-phosphate + Cis-hexadec-9-enoyl-[acyl-carrier protein] (n-C16:1) -> Acyl carrier protein + 1,2-dihexadec-9-enoyl-sn-glycerol 3-phosphate | cytosol | 2.3.1.51 | WP_083527888.1 | -
Glycerol-3-phosphate acyltransferase (C18:0) | Glycerol 3-phosphate + Octadecanoyl-ACP (n-C18:0ACP) -> 1-octadecanoyl-sn-glycerol 3-phosphate + Acyl carrier protein | cytosol | 2.3.1.15 | - | -
1-octadecanoyl-sn-glycerol 3-phosphate O-acyltransferase (n-C18:0) | 1-octadecanoyl-sn-glycerol 3-phosphate + Octadecanoyl-ACP (n-C18:0ACP) -> Acyl carrier protein + 1,2-dioctadecanoyl-sn-glycerol 3-phosphate | cytosol | 2.3.1.51 | WP_083527888.1 | -
Glycerol-3-phosphate acyltransferase (C18:1) | Glycerol 3-phosphate + Cis-octadec-11-enoyl-[acyl-carrier protein] (n-C18:1) -> 1-octadec-11-enoyl-sn-glycerol 3-phosphate + Acyl carrier protein | cytosol | 2.3.1.15 | - | -
1-octadec-7-enoyl-sn-glycerol 3-phosphate O-acyltransferase (n-C18:1) | 1-octadec-11-enoyl-sn-glycerol 3-phosphate + Cis-octadec-11-enoyl-[acyl-carrier protein] (n-C18:1) -> Acyl carrier protein + 1,2-dioctadec-11-enoyl-sn-glycerol 3-phosphate | cytosol | 2.3.1.51 | WP_083527888.1 | -
Glycerol-3-phosphate dehydrogenase (NAD) | Glycerol 3-phosphate + NAD+ <-> Dihydroxyacetone phosphate + H+ + NADH | cytosol | 1.1.1.94 | WP_066518681.1 or WP_066520043.1 | -
Phosphatidylglycerol phosphate phosphatase (periplasm, n-C16:0) | H2O + Phosphatidylglycerophosphate (dihexadecanoyl, n-C16:0) -> Phosphatidylglycerol (dihexadecanoyl, n-C16:0) + Phosphate | periplasm | 3.1.3.27 | - | -
Cardiolipin synthase (periplasmic, n-C16:0) | 2 Phosphatidylglycerol (dihexadecanoyl, n-C16:0) <-> Cardiolipin (tetrahexadecanoyl, n-C16:0) + Glycerol | periplasm | - | WP_066521661.1 | -
Cardiolipin hydrolase (periplasm, n-C16:0) | Cardiolipin (tetrahexadecanoyl, n-C16:0) + H2O -> H+ + 1,2-dihexadecanoyl-sn-glycerol 3-phosphate + Phosphatidylglycerol (dihexadecanoyl, n-C16:0) | periplasm | - | - | -
Phospholipase A2 (phosphatidate, n-C16:0) (periplasm) | H2O + 1,2-dihexadecanoyl-sn-glycerol 3-phosphate -> 1-hexadecanoyl-sn-glycerol 3-phosphate + H+ + Hexadecanoate (n-C16:0) | periplasm | 3.1.1.4 | - | -
Lysophospholipase L1 (2-acylglycerophosphotidate, n-C16:0) (periplasm) | 1-hexadecanoyl-sn-glycerol 3-phosphate + H2O -> Glycerol 3-phosphate + H+ + Hexadecanoate (n-C16:0) | periplasm | 3.1.1.5 | - | -
Cardiolipin synthase (periplasmic, n-C12:0) | 2 Phosphatidylglycerol (didodecanoyl, n-C12:0) <-> Cardiolipin (tetradodecanoyl, n-C12:0) + Glycerol | periplasm | - | WP_066521661.1 | -
Cardiolipin hydrolase (periplasm, n-C12:0) | Cardiolipin (tetradodecanoyl, n-C12:0) + H2O -> H+ + 1,2-didodecanoyl-sn-glycerol 3-phosphate + Phosphatidylglycerol (didodecanoyl, n-C12:0) | periplasm | - | - | -
Phosphatidate phosphatase (periplasmic, n-C12:0) | H2O + 1,2-didodecanoyl-sn-glycerol 3-phosphate -> 1,2-Diacyl-sn-glycerol (didodecanoyl, n-C12:0) + Phosphate | periplasm | - | - | -
Phospholipase A2 (phosphatidate, n-C12:0) (periplasm) | H2O + 1,2-didodecanoyl-sn-glycerol 3-phosphate -> 1-dodecanoyl-sn-glycerol 3-phosphate + Dodecanoate (n-C12:0) + H+ | periplasm | 3.1.1.4 | - | -
Lysophospholipase L1 (2-acylglycerophosphotidate, n-C12:0) (periplasm) | 1-dodecanoyl-sn-glycerol 3-phosphate + H2O -> Dodecanoate (n-C12:0) + Glycerol 3-phosphate + H+ | periplasm | 3.1.1.5 | - | -
Cardiolipin synthase (periplasmic, n-C14:0) | 2 Phosphatidylglycerol (ditetradecanoyl, n-C14:0) <-> Cardiolipin (tetratetradecanoyl, n-C14:0) + Glycerol | periplasm | - | WP_066521661.1 | -
Cardiolipin hydrolase (periplasm, n-C14:0) | Cardiolipin (tetratetradecanoyl, n-C14:0) + H2O -> H+ + 1,2-ditetradecanoyl-sn-glycerol 3-phosphate + Phosphatidylglycerol (ditetradecanoyl, n-C14:0) | periplasm | - | - | -
Phosphatidate phosphatase (periplasmic, n-C14:0) | H2O + 1,2-ditetradecanoyl-sn-glycerol 3-phosphate -> 1,2-Diacyl-sn-glycerol (ditetradecanoyl, n-C14:0) + Phosphate | periplasm | - | - | -
Phospholipase A2 (phosphatidate, n-C14:0) (periplasm) | H2O + 1,2-ditetradecanoyl-sn-glycerol 3-phosphate -> 1-tetradecanoyl-sn-glycerol 3-phosphate + H+ + Tetradecanoate (n-C14:0) | periplasm | 3.1.1.4 | - | -
Lysophospholipase L1 (2-acylglycerophosphotidate, n-C14:0) (periplasm) | 1-tetradecanoyl-sn-glycerol 3-phosphate + H2O -> Glycerol 3-phosphate + H+ + Tetradecanoate (n-C14:0) | periplasm | 3.1.1.5 | - | -
Cardiolipin synthase (periplasmic, n-C14:1) | 2 Phosphatidylglycerol (ditetradec-7-enoyl, n-C14:1) <-> Cardiolipin (tetratetradec-7-enoyl, n-C14:1) + Glycerol | periplasm | - | WP_066521661.1 | -
Cardiolipin hydrolase (periplasm, n-C14:1) | Cardiolipin (tetratetradec-7-enoyl, n-C14:1) + H2O -> H+ + 1,2-ditetradec-7-enoyl-sn-glycerol 3-phosphate + Phosphatidylglycerol (ditetradec-7-enoyl, n-C14:1) | periplasm | - | - | -
Phospholipase A2 (phosphatidate, n-C14:1) (periplasm) | H2O + 1,2-ditetradec-7-enoyl-sn-glycerol 3-phosphate -> 1-tetradec-7-enoyl-sn-glycerol 3-phosphate + H+ + Tetradecenoate (n-C14:1) | periplasm | 3.1.1.4 | - | -
Lysophospholipase L1 (2-acylglycerophosphotidate, n-C14:1) (periplasm) | 1-tetradec-7-enoyl-sn-glycerol 3-phosphate + H2O -> Glycerol 3-phosphate + H+ + Tetradecenoate (n-C14:1) | periplasm | 3.1.1.5 | - | -
Phospholipase A1 (phosphatidylglycerol, n-C14:1) (periplasm) | H2O + Phosphatidylglycerol (ditetradec-7-enoyl, n-C14:1) -> 2-Acyl-sn-glycero-3-phosphoglycerol (n-C14:1) + H+ + Tetradecenoate (n-C14:1) | periplasm | - | - | -
Cardiolipin synthase (periplasmic, n-C16:1) | 2 Phosphatidylglycerol (dihexadec-9-enoyl, n-C16:1) <-> Cardiolipin (tetrahexadec-9-enoyl, n-C16:1) + Glycerol | periplasm | - | WP_066521661.1 | -
Cardiolipin hydrolase (periplasm, n-C16:1) | Cardiolipin (tetrahexadec-9-enoyl, n-C16:1) + H2O -> H+ + 1,2-dihexadec-9-enoyl-sn-glycerol 3-phosphate + Phosphatidylglycerol (dihexadec-9-enoyl, n-C16:1) | periplasm | - | - | -
Phosphatidate phosphatase (periplasmic, n-C16:1) | H2O + 1,2-dihexadec-9-enoyl-sn-glycerol 3-phosphate -> 1,2-Diacyl-sn-glycerol (dihexadec-9-enoyl, n-C16:1) + Phosphate | periplasm | - | - | -
Phospholipase A2 (phosphatidate, n-C16:1) (periplasm) | H2O + 1,2-dihexadec-9-enoyl-sn-glycerol 3-phosphate -> 1-hexadec-9-enoyl-sn-glycerol 3-phosphate + H+ + Hexadecenoate (n-C16:1) | periplasm | - | - | -
Lysophospholipase L1 (2-acylglycerophosphotidate, n-C16:1) (periplasm) | 1-hexadec-9-enoyl-sn-glycerol 3-phosphate + H2O -> Glycerol 3-phosphate + H+ + Hexadecenoate (n-C16:1) | periplasm | - | - | -
Cardiolipin synthase (periplasmic, n-C18:1) | 2 Phosphatidylglycerol (dioctadec-11-enoyl, n-C18:1) <-> Cardiolipin (tetraoctadec-11-enoyl, n-C18:1) + Glycerol | periplasm | - | WP_066521661.1 | -
Cardiolipin hydrolase (periplasm, n-C18:1) | Cardiolipin (tetraoctadec-11-enoyl, n-C18:1) + H2O -> H+ + 1,2-dioctadec-11-enoyl-sn-glycerol 3-phosphate + Phosphatidylglycerol (dioctadec-11-enoyl, n-C18:1) | periplasm | - | - | -
Phosphatidate phosphatase (periplasmic, n-C18:1) | H2O + 1,2-dioctadec-11-enoyl-sn-glycerol 3-phosphate -> 1,2-Diacyl-sn-glycerol (dioctadec-11-enoyl, n-C18:1) + Phosphate | periplasm | - | - | -
Phospholipase A2 (phosphatidate, n-C18:1) (periplasm) | H2O + 1,2-dioctadec-11-enoyl-sn-glycerol 3-phosphate -> 1-octadec-11-enoyl-sn-glycerol 3-phosphate + H+ + Octadecenoate (n-C18:1) | periplasm | - | - | -
Lysophospholipase L1 (2-acylglycerophosphotidate, n-C18:1) (periplasm) | 1-octadec-11-enoyl-sn-glycerol 3-phosphate + H2O -> Glycerol 3-phosphate + H+ + Octadecenoate (n-C18:1) | periplasm | - | - | -
Phospholipase A1 (phosphatidylethanolamine, n-C12:0) (periplasm) | H2O + Phosphatidylethanolamine (didodecanoyl, n-C12:0) -> 2-Acyl-sn-glycero-3-phosphoethanolamine (n-C12:0) + Dodecanoate (n-C12:0) + H+ | periplasm | - | - | -
Phospholipase A1 (phosphatidylethanolamine, n-C14:0) (periplasm) | H2O + Phosphatidylethanolamine (ditetradecanoyl, n-C14:0) -> 2-Acyl-sn-glycero-3-phosphoethanolamine (n-C14:0) + H+ + Tetradecanoate (n-C14:0) | periplasm | - | - | -
Phospholipase A1 (phosphatidylethanolamine, n-C16:0) (periplasm) | H2O + Phosphatidylethanolamine (dihexadecanoyl, n-C16:0) -> 2-Acyl-sn-glycero-3-phosphoethanolamine (n-C16:0) + H+ + Hexadecanoate (n-C16:0) | periplasm | 3.1.1.32 | - | -
Phospholipase A1 (phosphatidylethanolamine, n-C16:1) (periplasm) | H2O + Phosphatidylethanolamine (dihexadec-9enoyl, n-C16:1) -> 2-Acyl-sn-glycero-3-phosphoethanolamine (n-C16:1) + H+ + Hexadecenoate (n-C16:1) | periplasm | - | - | -
Phospholipase A1 (phosphatidylethanolamine, n-C18:0) (periplasm) | H2O + Phosphatidylethanolamine (dioctadecanoyl, n-C18:0) -> 2-Acyl-sn-glycero-3-phosphoethanolamine (n-C18:0) + H+ + Octadecanoate (n-C18:0) | periplasm | 3.1.1.32 | - | -
Phospholipase A1 (phosphatidylethanolamine, n-C18:1) (periplasm) | H2O + Phosphatidylethanolamine (dioctadec-11-enoyl, n-C18:1) -> 2-Acyl-sn-glycero-3-phosphoethanolamine (n-C18:1) + H+ + Octadecenoate (n-C18:1) | periplasm | - | - | -
Phospholipase A1 (phosphatidylglycerol, n-C18:0) (periplasm) | H2O + Phosphatidylglycerol (dioctadecanoyl, n-C18:0) -> 2-Acyl-sn-glycero-3-phosphoglycerol (n-C18:0) + H+ + Octadecanoate (n-C18:0) | periplasm | - | - | -
Phospholipase A2 (phosphatidate, n-C18:0) (periplasm) | H2O + 1,2-dioctadecanoyl-sn-glycerol 3-phosphate -> 1-octadecanoyl-sn-glycerol 3-phosphate + H+ + Octadecanoate (n-C18:0) | periplasm | 3.1.1.4 | - | -
Lysophospholipase L1 (2-acylglycerophosphotidate, n-C18:0) (periplasm) | 1-octadecanoyl-sn-glycerol 3-phosphate + H2O -> Glycerol 3-phosphate + H+ + Octadecanoate (n-C18:0) | periplasm | 3.1.1.5 | - | -

Genes: WP_083527888.1, WP_066521199.1, WP_066521661.1, WP_066519703.1, WP_066518681.1, WP_066520043.1, WP_066518687.1, WP_066522652.1, WP_066514284.1

Subsystem: Glycerophospholipid metabolism